Alternaria longipes BMP0313 (Altlo1)
====================================

Carbohydrate-active enzymes of this genome, by CAZy family (JGI protein ids).
Taxonomy ID: 160389
Lineage: cellular organisms; Eukaryota; Opisthokonta; Fungi; Dikarya; Ascomycota; saccharomyceta; Pezizomycotina; leotiomyceta; dothideomyceta; Dothideomycetes; Pleosporomycetidae; Pleosporales; Pleosporineae; Pleosporaceae; Alternaria; Alternaria sect. Alternaria
PMID: 25887485
Glycoside Hydrolases (GH) in 299 proteins; GlycosylTransferases (GT) in 113 proteins; Polysaccharide Lyases (PL) in 28 proteins; Carbohydrate Esterases (CE) in 49 proteins; Auxiliary Activitys (AA) in 121 proteins; Carbohydrate-Binding Modules (CBM) in 65 proteins

GH1 (3): 253907; 259278; 264007
GH2 (9): 251610; 252900; 256503; 255024; 260683; 260970; 257868; 256504; 259047
GH3 (24): 260704; 264311; 254418; 252680; 261358; 252902; 252426; 261881; 251656; 255925; 260705; 253635; 251832; 256218; 259406; 261934; 258377; 261741; 259355; 259861; 264020; 256043; 254231; 255960
GH5 (20): 254444; 254741; 262038; 255818; 256822; 254368; 259081; 251772; 253953; 258450; 263492; 260670; 254374; 255252; 256375; 253745; 262042; 253267; 256873; 263587
GH6 (3): 256318; 260655; 254079
GH7 (4): 260302; 257939; 258192; 254954
GH10 (6): 251562; 262644; 256915; 260235; 259315; 259164
GH11 (5): 257821; 259001; 264272; 255205; 258875
GH12 (5): 264232; 259732; 261206; 255529; 258937
GH13 (4): 258519; 258273; 258986; 260569
GH13+CBM20 (1): 251252
GH13+GH133 (1): 260710
GH15 (2): 260949; 257856
GH16 (16): 252219; 263141; 256973; 259567; 261171; 255308; 251520; 258615; 258771; 262442; 264125; 254878; 259554; 253179; 261148; 256168
GH17 (8): 253730; 259913; 254918; 258811; 262481; 262023; 259141; 264288
GH17+CBM18 (1): 263758
GH18 (10): 258632; 259749; 254640; 252705; 255541; 262065; 257493; 256940; 256096; 260025
GH20 (4): 255575; 260601; 259654; 262459
GH27 (2): 254823; 252440
GH27+CBM35 (2): 252901; 262337
GH28 (9): 252648; 254105; 255953; 259824; 256941; 262565; 258327; 251933; 257214
GH30 (3): 256737; 251177; 262298
GH31 (10): 254302; 259176; 263102; 261695; 251915; 258441; 263633; 253851; 255246; 254477
GH32 (3): 253197; 255365; 256736
GH33 (1): 263653
GH35 (6): 263733; 262105; 256294; 252647; 259245; 260615
GH36 (2): 256956; 261493
GH37 (2): 259819; 263154
GH38 (1): 257502
GH43 (10): 262669; 262649; 262111; 261532; 262911; 263715; 252099; 252695; 252538; 257103
GH43+CBM35 (2): 253618; 252982
GH43+CBM91 (5): 259707; 257475; 251648; 254847; 262780
GH43+CBMnc (1): 262799
GH45 (2): 256801; 256159
GH45+CBM1 (1): 255339
GH47 (10): 256906; 262983; 254917; 253529; 261535; 261539; 254205; 253344; 260752; 254184
GH51 (2): 254819; 259422
GH53 (1): 256930
GH54+CBM42 (1): 261809
GH55 (4): 255710; 254159; 259023; 258440
GH62 (2): 257549; 256574
GH63 (2): 262335; 259146
GH64 (1): 261063
GH65+CBMnc (1): 253561
GH67 (1): 257747
GH71 (1): 257954
GH72 (4): 255435; 251614; 257959; 256766
GH72+CBM43 (2): 253212; 254711
GH76 (9): 264003; 262792; 252226; 253723; 263521; 259143; 258950; 260471; 261916
GH78 (8): 262882; 263491; 259445; 252691; 264038; 263760; 262109; 258622
GH79 (3): 261237; 263624; 253749
GH81 (2): 260861; 256690
GH85 (1): 251637
GH88 (2): 262604; 254369
GH92 (5): 257169; 262758; 262671; 255280; 264101
GH93 (2): 261860; 254962
GH94 (1): 253689
GH95 (2): 259071; 254824
GH105 (3): 259571; 254904; 257359
GH114 (2): 259917; 253966
GH115 (5): 264100; 254817; 262960; 254816; 264099
GH125 (3): 257770; 259621; 258882
GH128 (6): 256233; 254147; 260867; 252846; 263406; 263737
GH131 (2): 259661; 263551
GH132 (1): 255464
GH135 (2): 258644; 257758
GH142 (1): 258967
GH152 (1): 259046
GH154 (3): 262606; 256771; 261895
GHnc (7): 260534; 255972; 256091; 258363; 262774; 256799; 257176
GT1 (10): 259314; 257238; 258451; 262913; 254885; 254719; 263382; 260320; 256440; 256850
GT2 (19): 256965; 256829; 252455; 256036; 258905; 259946; 259553; 256966; 253245; 251643; 257411; 264142; 263882; 256970; 263615; 259653; 261899; 258510; 252242
GT3 (1): 259265
GT4 (6): 262293; 258472; 254003; 262284; 260659; 253964
GT8 (6): 262120; 251352; 261926; 263070; 251850; 255574
GT15 (4): 257902; 255786; 252060; 263835
GT20 (3): 261122; 260722; 259610
GT21 (1): 259270
GT22 (4): 263251; 255634; 259838; 257166
GT24 (1): 255160
GT31 (1): 254625
GT32 (6): 253654; 259683; 260649; 261924; 260142; 263772
GT33 (1): 258218
GT34 (3): 256065; 256279; 263707
GT35 (1): 255374
GT39 (3): 263924; 261005; 263428
GT41 (1): 252113
GT48 (1): 253211
GT50 (1): 254435
GT55 (1): 253643
GT57 (2): 252522; 264240
GT58 (1): 255842
GT59 (1): 257205
GT62 (3): 255468; 257175; 257961
GT66 (1): 260152
GT69 (6): 257223; 259390; 253307; 252580; 254120; 253588
GT71 (2): 251408; 259260
GT90 (3): 261291; 258666; 257401
GTnc (20): 261448; 257693; 254879; 264177; 261100; 259263; 251548; 257847; 255458; 256160; 254263; 258617; 258671; 260533; 262486; 259585; 261685; 254452; 262831; 263433
PL1 (10): 254720; 251755; 262729; 259780; 260277; 257888; 259368; 254603; 261284; 263763
PL1+CBM1 (1): 255052
PL3 (9): 253980; 252482; 263168; 257573; 262355; 254052; 253718; 256555; 253642
PL4 (4): 261008; 261730; 251552; 261049
PL9 (1): 263641
PL11 (1): 256327
PL26 (1): 256839
PL42 (1): 256735
CE1 (4): 254815; 260422; 252458; 251564
CE2 (1): 251471
CE3 (3): 254085; 251650; 254699
CE4 (5): 251742; 263345; 264353; 257040; 263613
CE4+CBM18+CBM18+CBM18 (1): 256035
CE5 (14): 261283; 256139; 252895; 252109; 254517; 252983; 255075; 256674; 259403; 251543; 259820; 262693; 251677; 256259
CE8 (3): 261286; 255798; 261835
CE8+CE8+CE8+CE8 (1): 261162
CE9 (2): 263182; 254230
CE12 (4): 261065; 263367; 263455; 256461
CE15 (2): 251617; 255598
CE16 (2): 254215; 258160
CEnc (1): 259253
AA1 (9): 263343; 258862; 256879; 258301; 254647; 258920; 262249; 257553; 262599
AA2 (5): 256000; 253147; 257027; 256881; 256433
AA3 (37): 258744; 256739; 254789; 262255; 252596; 262299; 260496; 254833; 263365; 252374; 260646; 259782; 259154; 258903; 258859; 262811; 263017; 264017; 257711; 263627; 255581; 251311; 256631; 253242; 255190; 258304; 251948; 257730; 257252; 254740; 253382; 252371; 263822; 261097; 264041; 259167; 263896
AA4 (1): 260685
AA5 (4): 253978; 253694; 256539; 252049
AA6 (1): 262721
AA7 (3): 252285; 258812; 253542
AA8 (1): 261024
AA8+AA12 (2): 259380; 259941
AA8+AA3+CBM1 (2): 256716; 252906
AA9 (25): 261575; 253176; 262082; 251588; 251796; 251302; 251721; 260304; 251639; 260497; 259614; 256717; 253626; 258767; 253217; 258884; 257833; 252337; 260421; 256202; 262946; 253881; 251534; 262617; 254089
AA9+CBM1 (7): 254804; 254462; 255530; 256880; 263203; 261962; 261263
AA11 (13): 252294; 258128; 254424; 253760; 253448; 255752; 260401; 254115; 252045; 264203; 255057; 261909; 258575
AA12 (1): 254947
AA13+CBM20 (1): 263976
AA16 (2): 253640; 262308
CBM1 (1): 263152
CBM1+GH10 (1): 263115
CBM1+GH5 (1): 257523
CBM18 (1): 263482
CBM18+CBM18 (2): 255361; 258634
CBM18+CBM18+AA7 (1): 263774
CBM18+CBM18+CBM18 (2): 256745; 261868
CBM18+CBM18+CBM18+AA5 (1): 259741
CBM18+CE4 (1): 251838
CBM18+CE4+CBM18+CBM18 (2): 251629; 255986
CBM18+CE4+CBM18+CBM18+CBM18 (1): 253261
CBM18+CE4+CBM18+CBM18+CBM18+CBM18 (1): 255312
CBM18+GH16 (1): 255801
CBM21 (1): 264276
CBM32+AA5 (1): 260632
CBM35+GH26 (1): 255971
CBM48 (1): 261768
CBM48+GH13 (1): 255717
CBM50 (4): 258891; 258673; 251736; 260072
CBM50+CBM50 (4): 252949; 260024; 256660; 252702
CBM50+CBM50+CBM50 (1): 252703
CBM50+CBM50+CBM50+CBM18+GH18 (1): 263681
CBM50+CBM50+GH55 (1): 258633
CBM63 (1): 262171
CBM87+CE18 (1): 253965
CBMnc (1): 254523